A KEGG organism pathway
Organism: Pseudoxanthomonas sp. SE1 (Prokaryotes > Bacteria > other Gammaproteobacteria > Pseudoxanthomonas)
Derived from the reference map by orthology, which does not show that the pathway is active here.
Only part of this genome's gene assignments is listed here.

Reactions
- Palmitoyl-CoA => Hexadecanoic acid. Palmitoyl-CoA + H2O <=> CoA + Hexadecanoic acid (R01274, EC 3.1.2.2, 3.1.2.20, 3.1.2.-). Catalysed by acyl-CoA thioesterase I: OY559_18350; acyl-CoA thioesterase II: tesB (OY559_06160).
- Stearoyl-CoA => Oleoyl-CoA. Stearoyl-CoA + 2 Ferrocytochrome b5 + Oxygen + 2 H+ <=> Oleoyl-CoA + 2 Ferricytochrome b5 + 2 H2O (R02222, EC 1.14.19.1). Catalysed by stearoyl-CoA desaturase (Delta-9 desaturase): OY559_14140.
- Palmitoyl-CoA => Palmitoleoyl-CoA. Palmitoyl-CoA + 2 Ferrocytochrome b5 + Oxygen + 2 H+ <=> Palmitoleoyl-CoA + 2 Ferricytochrome b5 + 2 H2O (R12173, EC 1.14.19.1). Catalysed by stearoyl-CoA desaturase (Delta-9 desaturase): OY559_14140.

The pathway described above: Biosynthesis of unsaturated fatty acids - Pseudoxanthomonas sp. SE1
KEGG pathway psse01040
Class: Metabolism > Lipid metabolism
